One subsystem of EMBL GEMs Thermosipho affectus ik275mar, a genome-scale metabolic model of Thermosipho affectus ik275mar: 64 reactions and 44 genes.
The model file names no subsystems; reactions are grouped by the subsystem or pathway that their identifiers have in BiGG, VMH, KEGG or MetaCyc, so a group may be only a fragment of its pathway.

- 5-Amino-6-(5'-phosphoribosylamino)uracil + H+ + NADPH => 5-Amino-6-(5'-phosphoribitylamino)uracil + NADP+ in the cytosol. 5-amino-6-(5-phosphoribosylamino)uracil reductase (EC 1.1.1.193), encoded by WP_077197838.1.
- 5-Amino-6-(5'-phosphoribitylamino)uracil + H2O => 4-(1-D-Ribitylamino)-5-aminouracil + Phosphate in the cytosol. Pyrimidine phosphatase (EC 3.1.3.-), no gene assigned.
- 4-(1-D-Ribitylamino)-5-aminouracil + 3,4-dihydroxy-2-butanone 4-phosphate => 6,7-Dimethyl-8-(1-D-ribityl)lumazine + 2 H2O + Phosphate in the cytosol. Riboflavin synthase (EC 2.5.1.78), encoded by WP_077197816.1 and WP_077197818.1.
- 2 6,7-Dimethyl-8-(1-D-ribityl)lumazine => 4-(1-D-Ribitylamino)-5-aminouracil + Riboflavin in the cytosol. Riboflavin synthase (EC 2.5.1.9), encoded by WP_077197816.1 and WP_077197818.1.
- ATP + Riboflavin => ADP + FMN + H+ in the cytosol. Riboflavin kinase (EC 2.7.1.26), no gene assigned.
- ATP + FMN + H+ => FAD + Diphosphate in the cytosol. FMN adenylyltransferase (EC 2.7.7.2), encoded by WP_077198002.1.
- FMN + H+ + NADH => Reduced FMN + NAD+ in the cytosol. FMN reductase (EC 1.5.1.42), encoded by WP_077197663.1.
- L-Aspartate + H+ => Beta-Alanine + CO2 in the cytosol. Aspartate 1-decarboxylase (EC 4.1.1.15), encoded by WP_075665491.1.
- Beta-Alanine + ATP + (R)-Pantoate => AMP + H+ + (R)-Pantothenate + Diphosphate in the cytosol. Pantothenate synthase (EC 6.3.2.1), encoded by WP_077198756.1.
- ATP + (R)-Pantothenate => D-4'-Phosphopantothenate + ADP + H+ in the cytosol. Pantothenate kinase (EC 2.7.1.33), encoded by WP_077198596.1 or WP_077198598.1.
- D-4'-Phosphopantothenate + CTP + L-Cysteine => N-((R)-4-Phosphopantothenoyl)-L-cysteine + CMP + H+ + Diphosphate in the cytosol. Phosphopantothenate-cysteine ligase (EC 6.3.2.5), encoded by WP_077198556.1.
- N-((R)-4-Phosphopantothenoyl)-L-cysteine + H+ => CO2 + Pantetheine 4'-phosphate in the cytosol. Phosphopantothenoylcysteine decarboxylase (EC 4.1.1.36), encoded by WP_077198556.1.
- ATP + H+ + Pantetheine 4'-phosphate => Dephospho-CoA + Diphosphate in the cytosol. Pantetheine-phosphate adenylyltransferase (EC 2.7.7.3), encoded by WP_077198418.1.
- ATP + Dephospho-CoA => ADP + CoA + H+ in the cytosol. Dephospho-CoA kinase (EC 2.7.1.24), encoded by WP_077197748.1.
- L-Aspartate + O2 => H+ + Hydrogen peroxide + Iminoaspartate in the cytosol. L-aspartate oxidase (EC 1.4.3.16), no gene assigned.
- Dihydroxyacetone phosphate + Iminoaspartate => 2 H2O + Phosphate + Quinolinate in the cytosol. Quinolinate synthase (EC 2.5.1.72), encoded by WP_077198705.1.
- 2 H+ + 5-Phospho-alpha-D-ribose 1-diphosphate + Quinolinate => CO2 + Nicotinate D-ribonucleotide + Diphosphate in the cytosol. Nicotinate-nucleotide diphosphorylase (carboxylating) (EC 2.4.2.19), encoded by WP_075666520.1.
- L-Cysteine + Dethiobiotin => L-Alanine + Biotin + 2 H+ in the cytosol. Biotin synthase (ala-L producing), no gene assigned.
- Dethiobiotin + 2 Sulfur <=> Biotin + Hydrogen sulfide in the cytosol. Biotin synthase (EC 2.8.1.6), encoded by WP_077198746.1.
- ATP + Cobinamide + H+ <=> Adenosyl cobinamide + Inorganic triphosphate in the cytosol. Cobinamide adenyltransferase (EC 2.5.1.17), encoded by WP_083638863.1.
- ATP + Cob(I)alamin + H+ <=> Adenosylcobalamin + Inorganic triphosphate in the cytosol. Cob(I)alamin adenosyltransferase (EC 2.5.1.17), encoded by WP_083638863.1.
- ATP + Cobinamide + H2O => Adenosyl cobinamide + Phosphate + Diphosphate in the cytosol. Cobinamide adenyltransferase, no gene assigned.
- ATP + Cob(I)alamin + H2O => Adenosylcobalamin + Phosphate + Diphosphate in the cytosol. Cob(I)alamin adenosyltransferase (EC 2.5.1.17), no gene assigned.
- D-Ribulose 5-phosphate => 3,4-dihydroxy-2-butanone 4-phosphate + Formate + H+ in the cytosol. 3,4-Dihydroxy-2-butanone-4-phosphate synthase (EC 4.1.99.12), encoded by WP_084758734.1.
- ATP + Dihydropteroate + L-Glutamate => ADP + 7,8-Dihydrofolate + H+ + Phosphate in the cytosol. Dihydrofolate synthase (EC 6.3.2.17), encoded by WP_084758792.1.
- 7,8-Dihydrofolate + H+ + NADPH <=> NADP+ + 5,6,7,8-Tetrahydrofolate in the cytosol. Dihydrofolate reductase (EC 1.5.1.3), encoded by WP_075665707.1.
- Glyceraldehyde 3-phosphate + H+ + Pyruvate => CO2 + 1-deoxy-D-xylulose 5-phosphate in the cytosol. 1-deoxy-D-xylulose 5-phosphate synthase (EC 2.2.1.7), encoded by WP_075665464.1.
- 1-deoxy-D-xylulose 5-phosphate + H+ + NADPH => 2-C-methyl-D-erythritol 4-phosphate + NADP+ in the cytosol. 1-deoxy-D-xylulose reductoisomerase (EC 1.1.1.267), encoded by WP_077197812.1.
- 2-C-methyl-D-erythritol 4-phosphate + CTP + H+ => 4-(cytidine 5'-diphospho)-2-C-methyl-D-erythritol + Diphosphate in the cytosol. 2-C-methyl-D-erythritol 4-phosphate cytidylyltransferase (EC 2.7.7.60), encoded by WP_077197794.1.
- 4-(cytidine 5'-diphospho)-2-C-methyl-D-erythritol + ATP => 2-phospho-4-(cytidine 5'-diphospho)-2-C-methyl-D-erythritol + ADP + H+ in the cytosol. 4-(cytidine 5'-diphospho)-2-C-methyl-D-erythritol kinase (EC 2.7.1.148), encoded by WP_077197972.1.
- 2-phospho-4-(cytidine 5'-diphospho)-2-C-methyl-D-erythritol => 2-C-methyl-D-erythritol 2,4-cyclodiphosphate + CMP in the cytosol. 2-C-methyl-D-erythritol 2,4-cyclodiphosphate synthase (EC 4.6.1.12), encoded by WP_077197928.1.
- 2-C-methyl-D-erythritol 2,4-cyclodiphosphate + NADH => 1-hydroxy-2-methyl-2-(E)-butenyl 4-diphosphate + H2O + NAD+ in the cytosol. 2C-methyl-D-erythritol 2,4 cyclodiphosphate dehydratase, encoded by WP_075665474.1.
- H+ + 1-hydroxy-2-methyl-2-(E)-butenyl 4-diphosphate + NADH => Dimethylallyl diphosphate + H2O + NAD+ in the cytosol. 1-hydroxy-2-methyl-2-(E)-butenyl 4-diphosphate reductase (dmpp) (EC 1.17.1.2), encoded by WP_077198767.1.
- Dimethylallyl diphosphate + Isopentenyl diphosphate => Geranyl diphosphate + Diphosphate in the cytosol. Dimethylallyltranstransferase (EC 2.5.1.1), encoded by WP_077198594.1.
- Geranyl diphosphate + Isopentenyl diphosphate => Farnesyl diphosphate + Diphosphate in the cytosol. Geranyltranstransferase (EC 2.5.1.10), encoded by WP_077198594.1.
- Farnesyl diphosphate + 5 Isopentenyl diphosphate => All-trans-Octaprenyl diphosphate + 5 Diphosphate in the cytosol. Octaprenyl pyrophosphate synthase (EC 2.5.1.90), no gene assigned.
- 1,4-Dihydroxy-2-naphthoate + All-trans-Octaprenyl diphosphate => 2-Demethylmenaquinone 8 + CO2 + H+ + Diphosphate in the cytosol. 1,4-dihydroxy-2-naphthoate octaprenyltransferase, no gene assigned.
- 2-Demethylmenaquinone 8 + S-Adenosyl-L-methionine => S-Adenosyl-L-homocysteine + H+ + Menaquinone 8 in the cytosol. S-adenosylmethione:2-demethylmenaquinone methyltransferase, no gene assigned.
- Farnesyl diphosphate + 8 Isopentenyl diphosphate => 8 Diphosphate + Undecaprenyl diphosphate in the cytosol. Undecaprenyl diphosphate synthase (EC 2.5.1, 2.5.1.31, 2.5.1.), encoded by WP_075666300.1.
- H+ + 1-hydroxy-2-methyl-2-(E)-butenyl 4-diphosphate + NADH => H2O + Isopentenyl diphosphate + NAD+ in the cytosol. 1-hydroxy-2-methyl-2-(E)-butenyl 4-diphosphate reductase (ipdp) (EC 1.17.1.2), encoded by WP_077198767.1.
- ATP + L-Cysteine + 1-deoxy-D-xylulose 5-phosphate + L-Tyrosine => 4-Methyl-5-(2-phosphoethyl)-thiazole + L-Alanine + AMP + CO2 + H+ + H2O + Diphosphate + 4-Hydroxy-benzyl alcohol in the cytosol. Thiazole phosphate synthesis, encoded by WP_077198748.1.
- 2-Methyl-4-amino-5-hydroxymethylpyrimidine diphosphate + 4-Methyl-5-(2-phosphoethyl)-thiazole + H+ => Diphosphate + Thiamin monophosphate in the cytosol. Thiamine-phosphate diphosphorylase (EC 2.5.1.3), no gene assigned.
- ATP + Thiamin monophosphate => ADP + Thiamine diphosphate in the cytosol. Thiamine-phosphate kinase (EC 2.7.4.16), no gene assigned.
- Oxidized glutathione + H+ + NADPH <=> 2 Reduced glutathione + NADP+ in the cytosol. Glutathione oxidoreductase (EC 1.8.1.7), no gene assigned.
- GTP + H2O => 2-Amino-4-hydroxy-6-(erythro-1,2,3-trihydroxypropyl)dihydropteridine triphosphate + Formate + H+ in the cytosol. GTP cyclohydrolase I (EC 3.5.4.16), encoded by WP_075666107.1.
- 2-Amino-4-hydroxy-6-(erythro-1,2,3-trihydroxypropyl)dihydropteridine triphosphate + H2O => Dihydroneopterin monophosphate + H+ + Diphosphate in the cytosol. Dihydroneopterin triphosphate pyrophosphatase (EC 3.6.1.67), encoded by WP_077197665.1 or WP_077198264.1.
- Dihydroneopterin monophosphate + H2O => Dihydroneopterin + Phosphate in the cytosol. Dihydroneopterin monophosphate dephosphorylase (EC 3.6.1.-), encoded by WP_077197665.1 or WP_077198264.1.
- ATP + GTP => AMP + Guanosine 3'-diphosphate 5'-triphosphate + H+ in the cytosol. GTP diphosphokinase (EC 2.7.6.5), encoded by WP_077198566.1.
- Guanosine 3'-diphosphate 5'-triphosphate + H2O => GTP + Diphosphate in the cytosol. Guanosine 3'-diphosphate 5'-triphosphate 3'-diphosphatase (EC 3.1.7.2), no gene assigned.
- 4-Amino-5-hydroxymethyl-2-methylpyrimidine + ATP => 4-Amino-2-methyl-5-phosphomethylpyrimidine + ADP + H+ in the cytosol. Hydroxymethylpyrimidine kinase (ATP) (EC 2.7.1.49), encoded by WP_077198745.1.
- 4-Amino-2-methyl-5-phosphomethylpyrimidine + ATP => 2-Methyl-4-amino-5-hydroxymethylpyrimidine diphosphate + ADP in the cytosol. Phosphomethylpyrimidine kinase (EC 2.7.4.7), encoded by WP_077198745.1.
- 3-Methyl-2-oxobutanoate + H2O + 5,10-Methylenetetrahydrofolate => 2-Dehydropantoate + 5,6,7,8-Tetrahydrofolate in the cytosol. 3-methyl-2-oxobutanoate hydroxymethyltransferase (EC 2.1.2.11), encoded by WP_077198557.1.
- 2-Dehydropantoate + H+ + NADPH => NADP+ + (R)-Pantoate in the cytosol. 2-dehydropantoate 2-reductase (EC 1.1.1.169), no gene assigned.
- H2O + NAD+ => AMP + 2 H+ + NMN in the cytosol. NAD diphosphatase (EC 3.6.1.9), encoded by WP_077198657.1.
- ATP + H+ + NMN => NAD+ + Diphosphate in the cytosol. Nicotinamide-nucleotide adenylyltransferase (EC 2.7.7.18), encoded by WP_075665623.1.
- ATP + NAD+ => ADP + H+ + NADP+ in the cytosol. NAD kinase (EC 2.7.1.23), encoded by WP_075666492.1.
- ATP + Deamino-NAD+ + Ammonium => AMP + H+ + NAD+ + Diphosphate in the cytosol. NAD synthase (nh3) (EC 6.3.1.5), encoded by WP_077197856.1 or WP_077198623.1.
- H2O + Nicotinamide => Nicotinate + Ammonium in the cytosol. Nicotinamidase (EC 3.5.1.19), encoded by WP_077197847.1.
- O-Succinylbenzoyl-CoA => CoA + 1,4-Dihydroxy-2-naphthoate in the cytosol. Naphthoate synthase (EC 4.1.3.36), no gene assigned.
- 4-Hydroxy-L-threonine + ATP => ADP + H+ + O-Phospho-4-hydroxy-L-threonine in the cytosol. 4-Hydroxy-L-threonine kinase (EC 2.7.1), no gene assigned.
- H2O + O-Phospho-4-hydroxy-L-threonine => 4-Hydroxy-L-threonine + Phosphate in the cytosol. 4-Hydroxy-L-threonine synthase (EC 4.2.3.1), encoded by WP_075665964.1.
- H2O + Pyridoxamine 5'-phosphate => Phosphate + Pyridoxamine in the cytosol. Hypothetical enyme (EC 3.1.3.74), encoded by WP_077197813.1.
- ATP + Pyridoxamine => ADP + H+ + Pyridoxamine 5'-phosphate in the cytosol. Pyridoxamine kinase (EC 2.7.1.35), no gene assigned.
- H2O + O2 + Pyridoxamine 5'-phosphate => Hydrogen peroxide + Ammonium + Pyridoxal 5'-phosphate in the cytosol. Pyridoxamine 5'-phosphate oxidase (EC 1.4.3.5), encoded by WP_084758730.1.

Genes: WP_075665964.1, WP_077197838.1, WP_075665491.1, WP_077198746.1, WP_083638863.1, WP_077197972.1, WP_084758734.1, WP_075665707.1, WP_084758792.1, WP_077198594.1, WP_077198767.1, WP_077197665.1, WP_077198264.1, WP_077197748.1, WP_077197812.1, WP_075665464.1, WP_077198002.1, WP_077197663.1, WP_075666107.1, WP_077198566.1, WP_077198745.1, WP_077197813.1, WP_075665474.1, WP_077197928.1, WP_077197794.1, WP_077198557.1, WP_077198657.1, WP_075666492.1, WP_077197856.1, WP_077198623.1, WP_075665623.1, WP_077197847.1, WP_075666520.1, WP_077198756.1, WP_077198596.1, WP_077198598.1, WP_077198556.1, WP_077198418.1, WP_084758730.1, WP_077198705.1, WP_077197816.1, WP_077197818.1, WP_077198748.1, WP_075666300.1

Subsystem: Cofactor and Prosthetic Group Biosynthesis